Biosynthesis of unsaturated fatty acids - Cyprinodon tularosa (White Sands pupfish)
KEGG pathway ctul01040
Organism: Cyprinodon tularosa (White Sands pupfish) (Eukaryotes > Animals > Fishes > other Teleostei)
Genes are placed on KEGG's reference pathway by orthology. The organism may not use every step.
Class: Metabolism > Lipid metabolism

beta-Oxidation, peroxisome, VLCFA (module M00861, complete in this genome)
1) (6Z,9Z,12Z,15Z,18Z,21Z)-Tetracosahexaenoyl-CoA => (2E,6Z,9Z,12Z,15Z,18Z,21Z)-Tetracosaheptaenoyl-CoA. (6Z,9Z,12Z,15Z,18Z,21Z)-Tetracosahexaenoyl-CoA + Oxygen <=> (2E,6Z,9Z,12Z,15Z,18Z,21Z)-Tetracosaheptaenoyl-CoA + Hydrogen peroxide (R07934, EC 1.3.3.6). Catalysed by acyl-CoA oxidase: acox3 (119775014), acox1 (119778689).
2) (2E,6Z,9Z,12Z,15Z,18Z,21Z)-Tetracosaheptaenoyl-CoA => (3R,6Z,9Z,12Z,15Z,18Z,21Z)-3-Hydroxytetracosahexaenoyl-CoA. (3R,6Z,9Z,12Z,15Z,18Z,21Z)-3-Hydroxytetracosahexaenoyl-CoA <=> (2E,6Z,9Z,12Z,15Z,18Z,21Z)-Tetracosaheptaenoyl-CoA + H2O (R07935, EC 4.2.1.119). Catalysed by (3R)-3-hydroxyacyl-CoA dehydrogenase / 3a,7a,12a-trihydroxy-5b-cholest-24-enoyl-CoA hydratase / enoyl-CoA hydratase 2: hsd17b4 (119798579).
3) (3R,6Z,9Z,12Z,15Z,18Z,21Z)-3-Hydroxytetracosahexaenoyl-CoA => (6Z,9Z,12Z,15Z,18Z,21Z)-3-Oxotetracosahexaenoyl-CoA. (3R,6Z,9Z,12Z,15Z,18Z,21Z)-3-Hydroxytetracosahexaenoyl-CoA + NAD+ <=> (6Z,9Z,12Z,15Z,18Z,21Z)-3-Oxotetracosahexaenoyl-CoA + NADH + H+ (R07936, EC 1.1.1.-). Catalysed by (3R)-3-hydroxyacyl-CoA dehydrogenase / 3a,7a,12a-trihydroxy-5b-cholest-24-enoyl-CoA hydratase / enoyl-CoA hydratase 2: hsd17b4.
4) (6Z,9Z,12Z,15Z,18Z,21Z)-3-Oxotetracosahexaenoyl-CoA => (4Z,7Z,10Z,13Z,16Z,19Z)-Docosahexaenoyl-CoA. (4Z,7Z,10Z,13Z,16Z,19Z)-Docosahexaenoyl-CoA + Acetyl-CoA <=> CoA + (6Z,9Z,12Z,15Z,18Z,21Z)-3-Oxotetracosahexaenoyl-CoA (R07937, EC 2.3.1.16, 2.3.1.176). Catalysed by acetyl-CoA acyltransferase 1: acaa1 (119787006); sterol carrier protein 2: scp2a (119776052).
5) New starting compound: (6Z,9Z,12Z,15Z,18Z)-Tetracosapentaenoyl-CoA => (2E,6Z,9Z,12Z,15Z,18Z)-Tetracosahexaenoyl-CoA. (6Z,9Z,12Z,15Z,18Z)-Tetracosapentaenoyl-CoA + Oxygen <=> (2E,6Z,9Z,12Z,15Z,18Z)-Tetracosahexaenoyl-CoA + Hydrogen peroxide (R07950, EC 1.3.3.6). Catalysed by acyl-CoA oxidase: acox3, acox1.
6) (2E,6Z,9Z,12Z,15Z,18Z)-Tetracosahexaenoyl-CoA => (3R,6Z,9Z,12Z,15Z,18Z)-3-Hydroxytetracosapentaenoyl-CoA. (3R,6Z,9Z,12Z,15Z,18Z)-3-Hydroxytetracosapentaenoyl-CoA <=> (2E,6Z,9Z,12Z,15Z,18Z)-Tetracosahexaenoyl-CoA + H2O (R07951, EC 4.2.1.119). Catalysed by (3R)-3-hydroxyacyl-CoA dehydrogenase / 3a,7a,12a-trihydroxy-5b-cholest-24-enoyl-CoA hydratase / enoyl-CoA hydratase 2: hsd17b4.
7) (3R,6Z,9Z,12Z,15Z,18Z)-3-Hydroxytetracosapentaenoyl-CoA => (6Z,9Z,12Z,15Z,18Z)-3-Oxotetracosapentaenoyl-CoA. (3R,6Z,9Z,12Z,15Z,18Z)-3-Hydroxytetracosapentaenoyl-CoA + NAD+ <=> (6Z,9Z,12Z,15Z,18Z)-3-Oxotetracosapentaenoyl-CoA + NADH + H+ (R07952, EC 1.1.1.-). Catalysed by (3R)-3-hydroxyacyl-CoA dehydrogenase / 3a,7a,12a-trihydroxy-5b-cholest-24-enoyl-CoA hydratase / enoyl-CoA hydratase 2: hsd17b4.
8) (6Z,9Z,12Z,15Z,18Z)-3-Oxotetracosapentaenoyl-CoA => (4Z,7Z,10Z,13Z,16Z)-Docosapentaenoyl-CoA. (4Z,7Z,10Z,13Z,16Z)-Docosapentaenoyl-CoA + Acetyl-CoA <=> CoA + (6Z,9Z,12Z,15Z,18Z)-3-Oxotetracosapentaenoyl-CoA (R07953, EC 2.3.1.16, 2.3.1.176). Catalysed by acetyl-CoA acyltransferase 1: acaa1; sterol carrier protein 2: scp2a.

Further reactions
- (4Z,7Z,10Z,13Z,16Z,19Z)-Docosahexaenoyl-CoA => (4Z,7Z,10Z,13Z,16Z,19Z)-Docosahexaenoic acid. (4Z,7Z,10Z,13Z,16Z,19Z)-Docosahexaenoyl-CoA + H2O <=> CoA + (4Z,7Z,10Z,13Z,16Z,19Z)-Docosahexaenoic acid (R08180, EC 3.1.2.2). Catalysed by acyl-coenzyme A thioesterase 1/2/4: 119775562, 119780898, 119780906, 119780922, 119780970, 119798200, 119798201.
- Palmitoyl-CoA => Hexadecanoic acid. Palmitoyl-CoA + H2O <=> CoA + Hexadecanoic acid (R01274, EC 3.1.2.2). Catalysed by acyl-coenzyme A thioesterase 1/2/4: 119775562, 119780898, 119780906, 119780922, 119780970, 119798200, 119798201; acyl-coenzyme A thioesterase 7: acot7 (119795506).
- Palmitoyl-CoA => 3-Oxostearoyl-CoA + CO2 + CoA. Malonyl-CoA + Palmitoyl-CoA <=> 3-Oxostearoyl-CoA + CoA + CO2 (R07758, EC 2.3.1.199). Catalysed by elongation of very long chain fatty acids protein 6: elovl6 (119772611), 119775993, 119798746.
- 3-Oxostearoyl-CoA + NADPH + H+ => NADP+ + 3-Hydroxyoctadecanoyl-CoA. 3-Oxostearoyl-CoA + NADPH + H+ <=> 3-Hydroxyoctadecanoyl-CoA + NADP+ (R07759, EC 1.1.1.330). Catalysed by 17beta-estradiol 17-dehydrogenase / very-long-chain 3-oxoacyl-CoA reductase: hsd17b12b (119773587), hsd20b2 (119779138), hsd17b12a (119798189).
- 3-Hydroxyoctadecanoyl-CoA => (2E)-Octadecenoyl-CoA. 3-Hydroxyoctadecanoyl-CoA <=> (2E)-Octadecenoyl-CoA + H2O (R07760, EC 4.2.1.134). Catalysed by very-long-chain (3R)-3-hydroxyacyl-CoA dehydratase: hacd2 (119772222), hacd3 (119772409), 119773658, hacd1 (119791670), hacd4 (119792638).
- NADPH + H+ + (2E)-Octadecenoyl-CoA => Stearoyl-CoA. (2E)-Octadecenoyl-CoA + NADPH + H+ <=> Stearoyl-CoA + NADP+ (R07761, EC 1.3.1.93). Catalysed by very-long-chain enoyl-CoA reductase: tecra (119794849), 119795985, tecrb (119798025).
- Stearoyl-CoA => Oleoyl-CoA. Stearoyl-CoA + 2 Ferrocytochrome b5 + Oxygen + 2 H+ <=> Oleoyl-CoA + 2 Ferricytochrome b5 + 2 H2O (R02222, EC 1.14.19.1). Catalysed by stearoyl-CoA desaturase (Delta-9 desaturase): scd (119774958), scdb (119788536).
- Oleoyl-CoA => (9Z)-Octadecenoic acid. Oleoyl-CoA + H2O <=> CoA + (9Z)-Octadecenoic acid (R08176, EC 3.1.2.2). Catalysed by acyl-coenzyme A thioesterase 1/2/4: 119775562, 119780898, 119780906, 119780922, 119780970, 119798200, 119798201; acyl-coenzyme A thioesterase 7: acot7.
- Linoleoyl-CoA => gamma-Linolenoyl-CoA. Linoleoyl-CoA + 2 Ferrocytochrome b5 + Oxygen + 2 H+ <=> gamma-Linolenoyl-CoA + 2 Ferricytochrome b5 + 2 H2O (R03814, EC 1.14.19.3). Catalysed by acyl-CoA 6-desaturase (Delta-6 desaturase): 119787411, 119787428, 119787429.
- gamma-Linolenoyl-CoA => (6Z,9Z,12Z)-Octadecatrienoic acid. gamma-Linolenoyl-CoA + H2O <=> CoA + (6Z,9Z,12Z)-Octadecatrienoic acid (R08181, EC 3.1.2.2). Catalysed by acyl-coenzyme A thioesterase 1/2/4: 119775562, 119780898, 119780906, 119780922, 119780970, 119798200, 119798201; acyl-coenzyme A thioesterase 7: acot7.
- Linoleoyl-CoA => Linoleate. Linoleoyl-CoA + H2O <=> CoA + Linoleate (R08177, EC 3.1.2.2). Catalysed by acyl-coenzyme A thioesterase 1/2/4: 119775562, 119780898, 119780906, 119780922, 119780970, 119798200, 119798201; acyl-coenzyme A thioesterase 7: acot7.
- (9Z,12Z,15Z)-Octadecatrienoyl-CoA => (6Z,9Z,12Z,15Z)-Octadecatetraenoyl-CoA. (9Z,12Z,15Z)-Octadecatrienoyl-CoA + 2 Ferrocytochrome b5 + Oxygen + 2 H+ <=> (6Z,9Z,12Z,15Z)-Octadecatetraenoyl-CoA + 2 Ferricytochrome b5 + 2 H2O (R07933, EC 1.14.19.3). Catalysed by acyl-CoA 6-desaturase (Delta-6 desaturase): 119787411, 119787428, 119787429.
- (9Z,12Z,15Z)-Octadecatrienoyl-CoA => (9Z,12Z,15Z)-Octadecatrienoic acid. (9Z,12Z,15Z)-Octadecatrienoyl-CoA + H2O <=> CoA + (9Z,12Z,15Z)-Octadecatrienoic acid (R08178, EC 3.1.2.2). Catalysed by acyl-coenzyme A thioesterase 1/2/4: 119775562, 119780898, 119780906, 119780922, 119780970, 119798200, 119798201; acyl-coenzyme A thioesterase 7: acot7.
- Oleoyl-CoA => (6Z,9Z)-Octadecadienoyl-CoA. Oleoyl-CoA + 2 Ferrocytochrome b5 + Oxygen + 2 H+ <=> (6Z,9Z)-Octadecadienoyl-CoA + 2 Ferricytochrome b5 + 2 H2O (R12167, EC 1.14.19.3). Catalysed by acyl-CoA 6-desaturase (Delta-6 desaturase): 119787411, 119787428, 119787429.
- Stearoyl-CoA => Octadecanoic acid. Stearoyl-CoA + H2O <=> CoA + Octadecanoic acid (R08174, EC 3.1.2.2). Catalysed by acyl-coenzyme A thioesterase 1/2/4: 119775562, 119780898, 119780906, 119780922, 119780970, 119798200, 119798201; acyl-coenzyme A thioesterase 7: acot7.
- Eicosanoyl-CoA => Icosanoic acid. Eicosanoyl-CoA + H2O <=> CoA + Icosanoic acid (R08175, EC 3.1.2.2). Catalysed by acyl-coenzyme A thioesterase 1/2/4: 119775562, 119780898, 119780906, 119780922, 119780970, 119798200, 119798201.
- (9Z,12Z,15Z,18Z,21Z)-Tetracosapentaenoyl-CoA => (6Z,9Z,12Z,15Z,18Z,21Z)-Tetracosahexaenoyl-CoA. (9Z,12Z,15Z,18Z,21Z)-Tetracosapentaenoyl-CoA + 2 Ferrocytochrome b5 + Oxygen + 2 H+ <=> (6Z,9Z,12Z,15Z,18Z,21Z)-Tetracosahexaenoyl-CoA + 2 Ferricytochrome b5 + 2 H2O (R11110, EC 1.14.19.3). Catalysed by acyl-CoA 6-desaturase (Delta-6 desaturase): 119787411, 119787428, 119787429.
- (9Z,12Z,15Z,18Z)-Tetracosatetraenoyl-CoA => (6Z,9Z,12Z,15Z,18Z)-Tetracosapentaenoyl-CoA. (9Z,12Z,15Z,18Z)-Tetracosatetraenoyl-CoA + 2 Ferrocytochrome b5 + Oxygen + 2 H+ <=> (6Z,9Z,12Z,15Z,18Z)-Tetracosapentaenoyl-CoA + 2 Ferricytochrome b5 + 2 H2O (R11111, EC 1.14.19.3). Catalysed by acyl-CoA 6-desaturase (Delta-6 desaturase): 119787411, 119787428, 119787429.
- Icosenoyl-CoA => (8Z,11Z)-Icosadienoyl-CoA. Icosenoyl-CoA + 2 Ferrocytochrome b5 + Oxygen + 2 H+ <=> (8Z,11Z)-Icosadienoyl-CoA + 2 Ferricytochrome b5 + 2 H2O (R12168, EC 1.14.19.3). Catalysed by acyl-CoA 6-desaturase (Delta-6 desaturase): 119787411, 119787428, 119787429.
- (11Z,14Z,17Z)-Icosatrienoyl-CoA => (8Z,11Z,14Z,17Z)-Icosatetraenoyl-CoA. (11Z,14Z,17Z)-Icosatrienoyl-CoA + 2 Ferrocytochrome b5 + Oxygen + 2 H+ <=> (8Z,11Z,14Z,17Z)-Icosatetraenoyl-CoA + 2 Ferricytochrome b5 + 2 H2O (R12170, EC 1.14.19.3). Catalysed by acyl-CoA 6-desaturase (Delta-6 desaturase): 119787411, 119787428, 119787429.
- (5Z,8Z,11Z,14Z,17Z)-Icosapentaenoyl-CoA => (5Z,8Z,11Z,14Z,17Z)-Icosapentaenoic acid. (5Z,8Z,11Z,14Z,17Z)-Icosapentaenoyl-CoA + H2O <=> CoA + (5Z,8Z,11Z,14Z,17Z)-Icosapentaenoic acid (R08179, EC 3.1.2.2). Catalysed by acyl-coenzyme A thioesterase 1/2/4: 119775562, 119780898, 119780906, 119780922, 119780970, 119798200, 119798201.
- (11Z,14Z)-Icosadienoyl-CoA => 8,11,14-Eicosatrienoyl-CoA. (11Z,14Z)-Icosadienoyl-CoA + 2 Ferrocytochrome b5 + Oxygen + 2 H+ <=> 8,11,14-Eicosatrienoyl-CoA + 2 Ferricytochrome b5 + 2 H2O (R12171, EC 1.14.19.3). Catalysed by acyl-CoA 6-desaturase (Delta-6 desaturase): 119787411, 119787428, 119787429.
- 8,11,14-Eicosatrienoyl-CoA => Dihomo-gamma-linolenate. 8,11,14-Eicosatrienoyl-CoA + H2O <=> CoA + Dihomo-gamma-linolenate (R08182, EC 3.1.2.2). Catalysed by acyl-coenzyme A thioesterase 1/2/4: 119775562, 119780898, 119780906, 119780922, 119780970, 119798200, 119798201.
- Arachidonyl-CoA => Arachidonate. Arachidonyl-CoA + H2O <=> CoA + Arachidonate (R08183, EC 3.1.2.2). Catalysed by acyl-coenzyme A thioesterase 1/2/4: 119775562, 119780898, 119780906, 119780922, 119780970, 119798200, 119798201.
- Palmitoyl-CoA => Sapienoyl-CoA. Palmitoyl-CoA + 2 Ferrocytochrome b5 + Oxygen + 2 H+ <=> Sapienoyl-CoA + 2 Ferricytochrome b5 + 2 H2O (R12172, EC 1.14.19.3). Catalysed by acyl-CoA 6-desaturase (Delta-6 desaturase): 119787411, 119787428, 119787429.
- Palmitoyl-CoA => Palmitoleoyl-CoA. Palmitoyl-CoA + 2 Ferrocytochrome b5 + Oxygen + 2 H+ <=> Palmitoleoyl-CoA + 2 Ferricytochrome b5 + 2 H2O (R12173, EC 1.14.19.1). Catalysed by stearoyl-CoA desaturase (Delta-9 desaturase): scd, scdb.

Other genes on the map
- 119791826: acyl-coenzyme A thioesterase 1-like isoform X1 [K00659; EC 2.3.1.65, 3.1.2.27, 3.1.2.2]
- elovl5 (119790683): elongation of very long chain fatty acids protein 5 [K10244; EC 2.3.1.199]
- elovl1b (119772953): elongation of very long chain fatty acids protein 1b [K10247; EC 2.3.1.199]
- elovl1a (119786180): elongation of very long chain fatty acids protein 1a [K10247; EC 2.3.1.199]
- elovl8b (119776825): ELOVL fatty acid elongase 8b [K10249; EC 2.3.1.199]
- elovl4a (119777108): elongation of very long chain fatty acids protein 4a [K10249; EC 2.3.1.199]
- 119788695: elongation of very long chain fatty acids protein 4-like [K10249; EC 2.3.1.199]
- elovl8a (119793320): ELOVL fatty acid elongase 8a [K10249; EC 2.3.1.199]
- elovl7a (119781102): elongation of very long chain fatty acids protein 7a [K10250; EC 2.3.1.199]

Modules complete in this genome
- Fatty acid elongation in endoplasmic reticulum (M00415)
- beta-Oxidation, peroxisome, VLCFA (M00861)
